Organism: Hordeum vulgare
Source: MapMan bin assignment (PLAZA 5.0)

Genes assigned to this bin (2):
- Horvu_MOREX_1H01G462500
- Horvu_MOREX_3H01G534000

MapMan bin: Protein biosynthesis > organelle machinery > mitochondrial ribosome > large ribosomal subunit proteome > component mtRPL17
Identifier: 17.7.1.1.16
Parent bin: Protein biosynthesis > organelle machinery > mitochondrial ribosome > large ribosomal subunit proteome
